MapMan bin: Secondary metabolism > terpenoids > methylerythritol phosphate (MEP) pathway > 4-hydroxy-3-methylbut-2-enyl diphosphate synthase
Species: Allium sativum
Database: MapMan bin assignment (PLAZA 5.0)
Identifier: 9.1.2.7
Parent bin: Secondary metabolism > terpenoids > methylerythritol phosphate (MEP) pathway

Genes assigned to this bin (9):
Asa7G01523 Asa4G00189 Asa8G04100 Asa5G04938 Asa7G00611 Asa7G05002 Asa8G04114 Asa8G04115 Asa0G00994
